Nitrotoluene degradation - Burkholderia dolosa
KEGG pathway bdl00633
Organism: Burkholderia dolosa (Prokaryotes > Bacteria > Betaproteobacteria > Burkholderia)
Projected from a reference pathway through KEGG orthologs, so not all of it need apply to this organism.
Class: Metabolism > Xenobiotics biodegradation and metabolism

## Reactions
* Trinitrotoluene => 4-Hydroxylamino-2,6-dinitrotoluene. Trinitrotoluene + 2 NADPH + 2 H+ <=> 4-Hydroxylamino-2,6-dinitrotoluene + 2 NADP+ + H2O (R08014, EC 1.-.-.-). Catalysed by nitroreductase / dihydropteridine reductase: AK34_5584; N-ethylmaleimide reductase: AK34_3261, AK34_5647.
* Trinitrotoluene => 4-Hydroxylamino-2,6-dinitrotoluene. Trinitrotoluene + 2 NADH + 2 H+ <=> 4-Hydroxylamino-2,6-dinitrotoluene + 2 NAD+ + H2O (R08017, EC 1.-.-.-). Catalysed by nitroreductase / dihydropteridine reductase: AK34_5584; N-ethylmaleimide reductase: AK34_3261, AK34_5647.
* Trinitrotoluene => 2-Hydroxylamino-4,6-dinitrotoluene. Trinitrotoluene + 2 NADH + 2 H+ <=> 2-Hydroxylamino-4,6-dinitrotoluene + 2 NAD+ + H2O (R08042, EC 1.-.-.-). Catalysed by nitroreductase / dihydropteridine reductase: AK34_5584; N-ethylmaleimide reductase: AK34_3261, AK34_5647.
